Fatty acid metabolism in Rotaria sordida

Class: Lipid metabolism. Proteins placed by automatic annotation (unreviewed entries).

Other members. Genes: JXQ802_LOCUS44214 (A0A813XZQ6), JXQ802_LOCUS37027 (A0A815NSU8)
